AGORA2 Clostridium saccharolyticum WM1: Glyoxylate and dicarboxylate metabolism
Organism: Clostridium saccharolyticum WM1
7 reactions and 7 genes.

- glyoxylate + H+ + NADH → glycolate + NAD+ in the cytosol. Glycolate dehydrogenase (NAD) (EC 1.1.1.26), encoded by CLOSA_RS16250 and CLOSA_RS16250.
- glyoxylate + H+ + NADPH → glycolate + NADP+ in the cytosol. Glycolate Dehydrogenase (NADP) (EC 1.1.1.79), encoded by CLOSA_RS16250 and CLOSA_RS16250.
- H+ + (S)-lactaldehyde + NADH ⇌ (S)-propane-1,2-diol + NAD+ in the cytosol. lacaldehyde reductase (S-propane-1,2-diol forming) (EC 1.1.1.77), no gene assigned.
- 2-phosphonatoglycolate(3-) + H2O → glycolate + phosphate in the cytosol. Phosphoglycolate Phosphatase (EC 3.1.3.18), encoded by CLOSA_RS12300 or CLOSA_RS21420 or CLOSA_RS11100.
- L-tartrate → H2O + Oxaloacetate in the cytosol. L(+)-tartrate dehydratase (EC 4.2.1.32), encoded by CLOSA_RS00075 or CLOSA_RS00070.
- 2-Hydroxy-3-oxopropanoate + H+ + NADH → D-glycerate + NAD+ in the cytosol. tartronate semialdehyde reductase irreversible, encoded by CLOSA_RS19540.
- 2-Hydroxy-3-oxopropanoate + H+ + NADPH ⇌ D-glycerate + NADP+ in the cytosol. tartronate semialdehyde reductase, NADP (EC 1.1.1.60), encoded by CLOSA_RS19540.

Genes: CLOSA_RS16250, CLOSA_RS12300, CLOSA_RS21420, CLOSA_RS11100, CLOSA_RS00075, CLOSA_RS00070, CLOSA_RS19540